Organism: Oxalicibacterium solurbis. Proteins placed by automatic annotation (unreviewed entries).

Sub-pathway: phenylpyruvate from prephenate
Step 1 of 1: prephenate dehydratase (EC 4.2.1.51); chorismate mutase (EC 5.4.99.5). Genes: GCM10011430_13460 (A0A8J3AWD7)
  prephenate + H(+) = 3-phenylpyruvate + CO2 + H2O [RHEA:21648]
  chorismate = prephenate [RHEA:13897]

Pathway: L-phenylalanine biosynthesis (amino-acid biosynthesis) in Oxalicibacterium solurbis.
